Organism: Jaminaea rosea. Proteins placed by automatic annotation (unreviewed entries).

Sub-pathway: 4-aminobenzoate from chorismate
Step 1 of 2: aminodeoxychorismate synthase (EC 2.6.1.85). Genes: BDZ90DRAFT_229330 (A0A316V190)
  chorismate + L-glutamine = 4-amino-4-deoxychorismate + L-glutamate [RHEA:11672]

Sub-pathway: 7,8-dihydrofolate from 2-amino-4-hydroxy-6-hydroxymethyl-7,8-dihydropteridine diphosphate and 4-aminobenzoate
Step 1 of 2: dihydropteroate synthase (EC 2.5.1.15); 2-amino-4-hydroxy-6-hydroxymethyldihydropteridine diphosphokinase (EC 2.7.6.3); dihydroneopterin aldolase (EC 4.1.2.25). Genes: BDZ90DRAFT_234177 (A0A316UJD0)
  (7,8-dihydropterin-6-yl)methyl diphosphate + 4-aminobenzoate = 7,8-dihydropteroate + diphosphate [RHEA:19949]
  6-hydroxymethyl-7,8-dihydropterin + ATP = (7,8-dihydropterin-6-yl)methyl diphosphate + AMP + H(+) [RHEA:11412]
  7,8-dihydroneopterin = 6-hydroxymethyl-7,8-dihydropterin + glycolaldehyde [RHEA:10540]

Not placed at a step:
Other members. Genes: BDZ90DRAFT_1057 (A0A316UX77)

Pathway: tetrahydrofolate biosynthesis (cofactor biosynthesis) in Jaminaea rosea.
